Organism: Physcomitrium patens
Source: MapMan bin assignment (PLAZA 5.0)

Genes assigned to this bin (2):
- Pp3c1_3280
- Pp3s46_180

MapMan bin: External stimuli response > pathogen > defense mechanisms > systemic acquired resistance (SAR) > pipecolic acid metabolism > cyclodeaminase (SARD4)
Identifier: 26.9.3.1.5.2
Parent bin: External stimuli response > pathogen > defense mechanisms > systemic acquired resistance (SAR) > pipecolic acid metabolism
